# Azospirillum sp. A23

Carbohydrate-active enzymes of this genome, by CAZy family (locus or protein name [GenBank protein]).
Taxonomy ID: 3160608
Lineage: cellular organisms; Bacteria; Pseudomonadati; Pseudomonadota; Alphaproteobacteria; Rhodospirillales; Azospirillaceae; Azospirillum; unclassified Azospirillum
Glycoside Hydrolases (GH) in 63 proteins; GlycosylTransferases (GT) in 109 proteins; Carbohydrate Esterases (CE) in 4 proteins; Carbohydrate-Binding Modules (CBM) in 7 proteins

GH1 (4): ABNQ40_31480 [XHY03578.1]; ABNQ40_09910 [XHX99184.1]; ABNQ40_32535 [XHY03397.1]; ABNQ40_07200 [XHX98642.1]
GH2 (1): ABNQ40_32610 [XHY03412.1]
GH3 (2): ABNQ40_13025 (NagZ) [XHX99764.1]; ABNQ40_00755 [XHX97400.1]
GH4 (1): ABNQ40_31475 [XHY03577.1]
GH5 (2): ABNQ40_16700 [XHY00464.1]; ABNQ40_06035 [XHX98420.1]
GH8 (1): ABNQ40_10135 [XHX99227.1]
GH10 (1): ABNQ40_16710 [XHY00466.1]
GH13 (4): ABNQ40_17005 (TreY) [XHY00522.1]; ABNQ40_15075 (TreS) [XHY00154.1]; ABNQ40_21200 [XHY02647.1]; ABNQ40_16870 [XHY00498.1]
GH13+GH13 (1): ABNQ40_11745 [XHX99526.1]
GH16 (1): ABNQ40_17230 [XHY00564.1]
GH17 (1): ABNQ40_06610 [XHX98531.1]
GH17+GT2 (2): ABNQ40_24940 [XHY00834.1]; ABNQ40_24060 [XHY00665.1]
GH23 (9): ABNQ40_27700 [XHY01363.1]; ABNQ40_08130 [XHX98815.1]; ABNQ40_22420 [XHY02885.1]; ABNQ40_23135 [XHY03021.1]; ABNQ40_09900 [XHX99182.1]; ABNQ40_25140 [XHY00872.1]; ABNQ40_34170 [XHY03916.1]; ABNQ40_32315 [XHY03354.1]; ABNQ40_24035 [XHY00660.1]
GH24 (3): ABNQ40_08605 [XHX99022.1]; ABNQ40_28345 [XHY01478.1]; ABNQ40_28190 [XHY01451.1]
GH31 (1): ABNQ40_00190 [XHX97304.1]
GH32 (2): ABNQ40_36150 [XHY04148.1]; ABNQ40_36120 [XHY04143.1]
GH33 (1): ABNQ40_03175 [XHX97854.1]
GH77 (1): ABNQ40_15095 (MalQ) [XHY00158.1]
GH102 (2): ABNQ40_21340 [XHY02675.1]; ABNQ40_30120 [XHY01814.1]
GH103 (1): ABNQ40_22145 [XHY02830.1]
GH133 (1): ABNQ40_25425 [XHY00926.1]
GH141 (6): ABNQ40_06105 [XHX98434.1]; ABNQ40_10600 [XHX99317.1]; ABNQ40_07570 [XHX98713.1]; ABNQ40_18655 [XHY02160.1]; ABNQ40_08210 [XHX98947.1]; ABNQ40_09280 [XHX99061.1]
GH166 (1): ABNQ40_12920 [XHX99748.1]
GHnc (8): ABNQ40_27820 [XHY01386.1]; ABNQ40_18860 [XHY02201.1]; ABNQ40_01230 [XHX97484.1]; ABNQ40_35015 [XHY04185.1]; ABNQ40_23230 [XHY03038.1]; ABNQ40_31340 [XHY03551.1]; ABNQ40_09220 [XHX98926.1]; ABNQ40_09175 [XHX98918.1]
GT1 (2): ABNQ40_06015 [XHX98416.1]; ABNQ40_05995 [XHX98413.1]
GT2 (26): ABNQ40_05440 [XHX98310.1]; ABNQ40_13165 [XHX99791.1]; ABNQ40_11975 [XHX99571.1]; ABNQ40_08175 [XHX98940.1]; ABNQ40_14305 [XHY00010.1]; ABNQ40_16545 [XHY00435.1]; ABNQ40_31775 [XHY03252.1]; ABNQ40_02445 [XHX97714.1]; ABNQ40_11825 [XHX99541.1]; ABNQ40_20285 [XHY02475.1]; ABNQ40_20290 [XHY02476.1]; ABNQ40_08940 [XHX98872.1]; ABNQ40_08750 [XHX99047.1]; ABNQ40_18645 [XHY02158.1]; ABNQ40_19815 [XHY02385.1]; ABNQ40_22795 [XHY02956.1]; ABNQ40_26240 [XHY01082.1]; ABNQ40_08970 [XHX98878.1]; ABNQ40_35540 [XHY04288.1]; ABNQ40_08910 [XHX98866.1]; ABNQ40_16675 [XHY00459.1]; ABNQ40_09255 [XHX98932.1]; ABNQ40_22785 [XHY02954.1]; ABNQ40_08395 [XHX98983.1]; ABNQ40_08705 [XHX99040.1]; ABNQ40_10125 (BcsA) [XHX99225.1]
GT2+GT11 (1): ABNQ40_15175 [XHY00173.1]
GT4 (26): ABNQ40_11800 [XHX99537.1]; ABNQ40_11830 [XHX99542.1]; ABNQ40_06005 [XHX98414.1]; ABNQ40_07670 [XHX98729.1]; ABNQ40_11815 [XHY00602.1]; ABNQ40_08865 [XHX98857.1]; ABNQ40_08975 [XHX98879.1]; ABNQ40_08680 [XHX99035.1]; ABNQ40_09025 [XHX98888.1]; ABNQ40_11810 [XHX99539.1]; ABNQ40_29065 [XHY01615.1]; ABNQ40_11845 [XHX99545.1]; ABNQ40_16665 [XHY00457.1]; ABNQ40_07665 [XHX98728.1]; ABNQ40_12885 (PelF) [XHX99741.1]; ABNQ40_08310 [XHX98967.1]; ABNQ40_16670 [XHY00458.1]; ABNQ40_16555 [XHY00437.1]; ABNQ40_22775 [XHY02952.1]; ABNQ40_15160 [XHY00170.1]; ABNQ40_08770 [XHX99051.1]; ABNQ40_26995 [XHY01229.1]; ABNQ40_06000 [XHX98825.1]; ABNQ40_16565 [XHY00439.1]; ABNQ40_08260 [XHX98957.1]; ABNQ40_07660 [XHX98727.1]
GT4+GT17 (1): ABNQ40_15165 [XHY00171.1]
GT5 (1): ABNQ40_18165 (GlgA) [XHY02065.1]
GT7 (1): ABNQ40_26605 (fragment) [XHY01153.1]
GT9 (3): ABNQ40_10075 [XHX99215.1]; ABNQ40_06295 [XHX98472.1]; ABNQ40_14850 [XHY00110.1]
GT10 (1): ABNQ40_26620 [XHY01156.1]
GT11 (1): ABNQ40_08780 [XHX99053.1]
GT17 (1): ABNQ40_08640 [XHX99029.1]
GT19 (1): ABNQ40_24220 (LpxB) [XHY00697.1]
GT20 (1): ABNQ40_18085 (OtsA) [XHY02052.1]
GT26 (1): ABNQ40_16720 [XHY00468.1]
GT28 (1): ABNQ40_20920 (MurG) [XHY02593.1]
GT30 (1): ABNQ40_26985 [XHY01227.1]
GT32+GT2+GT62 (1): ABNQ40_09260 [XHX98933.1]
GT35 (1): ABNQ40_23270 [XHY03046.1]
GT41 (10): ABNQ40_08980 [XHX98880.1]; ABNQ40_08800 [XHX98845.1]; ABNQ40_10065 [XHX99213.1]; ABNQ40_08890 [XHX98862.1]; ABNQ40_08995 [XHX98883.1]; ABNQ40_26610 [XHY01154.1]; ABNQ40_15205 [XHY00179.1]; ABNQ40_15185 [XHY00175.1]; ABNQ40_23350 [XHY03062.1]; ABNQ40_14855 [XHY00111.1]
GT51 (4): ABNQ40_19235 (MtgA) [XHY02276.1]; ABNQ40_25195 (PbpC) [XHY00883.1]; ABNQ40_29150 [XHY01631.1]; ABNQ40_27555 [XHY01336.1]
GT87 (2): ABNQ40_09650 [XHX99134.1]; ABNQ40_31445 [XHY03571.1]
GT119 (2): ABNQ40_17225 (RodA) [XHY00563.1]; ABNQ40_20925 [XHY02594.1]
GTnc (12): ABNQ40_08945 [XHX98873.1]; ABNQ40_08850 [XHX98855.1]; ABNQ40_16560 [XHY00438.1]; ABNQ40_09010 [XHX98885.1]; ABNQ40_15200 [XHY00178.1]; ABNQ40_09100 [XHX98903.1]; ABNQ40_08845 [XHX98854.1]; ABNQ40_17255 [XHY00569.1]; ABNQ40_17060 (PseG) [XHY00532.1]; ABNQ40_08820 [XHX98849.1]; ABNQ40_09020 [XHX98887.1]; ABNQ40_16760 [XHY00476.1]
GTnc+GT4 (1): ABNQ40_08915 [XHX98867.1]
CE4 (2): ABNQ40_13645 (PuuE) [XHX99883.1]; ABNQ40_25410 [XHY00923.1]
CE9 (1): ABNQ40_02170 (NagA) [XHX97662.1]
CE11 (1): ABNQ40_20880 (LpxC) [XHY02586.1]
CBM48+GH13 (4): ABNQ40_09875 (GlgX) [XHX99177.1]; ABNQ40_25430 (TreZ) [XHY00927.1]; ABNQ40_15080 (GlgB) [XHY00155.1]; ABNQ40_15085 (GlgX) [XHY00156.1]
CBM48+GH13+GH77 (1): ABNQ40_17010 (TreZ) [XHY00523.1]
CBM50 (1): ABNQ40_32465 [XHY03617.1]
CBM50+CBM50 (1): ABNQ40_23405 [XHY03073.1]